One subsystem of 1982626.4 (emmamglass/ProbioticsAndWomensHealth), a genome-scale metabolic model of Faecalibacillus intestinalis: 22 reactions and 25 genes.
The model file names no subsystems; reactions are grouped by the subsystem or pathway that their identifiers have in BiGG, VMH, KEGG or MetaCyc, so a group may be only a fragment of its pathway.
Gene identifiers with a prefix, such as lbw:C3V36_09895, appear to be sequence matches in KEGG and can belong to other species.

1. 5-Aminopentanoate:lipoate oxidoreductase (cyclizing), EC 1.21.4.1
   (R)-Lipoic acid + 5-Aminopentanoate <-> D-Proline + Dihydrolipoate  (cytosol)
   Genes: lbw:C3V36_09895

2. 1-pyrroline-5-carboxylate reductase, EC 1.5.1.2
   L-Proline + NADP <-> 1-Pyrroline-5-carboxylate + NADPH + 2 H+  (cytosol)
   Genes: fpla:A4U99_07255 or erm:EYR00_10020

3. 1-pyrroline-5-carboxylate reductase, EC 1.5.1.2
   NAD + L-Proline <-> NADH + 2 H+ + 1-Pyrroline-5-carboxylate  (cytosol)
   Genes: fpla:A4U99_07255 or erm:EYR00_10020

4. HPROa, EC 1.5.1.2
   trans-4-Hydroxy-L-proline + NAD <-> 3-Hydroxy-L-1-pyrroline-5-carboxylate + NADH + 2 H+  (cytosol)
   Genes: fpla:A4U99_07255 or erm:EYR00_10020

5. L-hydroxyproline dehydrogenase (NADP), EC 1.5.1.2
   NADP + trans-4-Hydroxy-L-proline <-> NADPH + 2 H+ + 3-Hydroxy-L-1-pyrroline-5-carboxylate  (cytosol)
   Genes: fpla:A4U99_07255 or erm:EYR00_10020

6. Urea-1-carboxylate amidohydrolase, EC 3.5.1.54
   Allophanate + H2O + 3 H+ -> 2 CO2 + 2 NH3  (cytosol)
   Genes: ndp:E2C04_14660

7. L-erythro-4-Hydroxyglutamate:2-oxoglutarate aminotransferase, EC 2.6.1.1, 2.6.1.23
   2-Oxoglutarate + (2S,4R)-2-amino-4-hydroxypentanedioate <-> (2R)-2-hydroxy-4-oxopentanedioate + L-Glutamate  (cytosol)
   Genes: ccoh:SAMEA4530647_1114 or ckl:CKL_1451

8. Amino-Acid N-Acetyltransferase, EC 2.3.1.1
   Acetyl-CoA + L-Glutamate -> CoA + H+ + N-Acetyl-L-glutamate  (cytosol)
   Genes: sox:TM7x_01515 or erm:EYR00_11375 or dsy:DSY1415

9. ACETYLGLUTKIN-RXN, EC 2.7.2.8
   N-Acetyl-L-glutamate + ATP <-> n-acetylglutamyl-phosphate + ADP  (cytosol)
   Genes: erm:EYR00_11370

10. N-Acetyl-G-Glutamyl-Phosphate Reductase, Irreversible, Mitochondrial, EC 1.2.1.38
   NADPH + H+ + n-acetylglutamyl-phosphate <-> 2-Acetamido-5-oxopentanoate + NADP + Phosphate  (cytosol)
   Genes: erm:EYR00_11380

11. 2-N-acetyl-L-ornithine:2-oxoglutarate 5-aminotransferase, EC 2.6.1.11
   N-Acetylornithine + 2-Oxoglutarate <-> L-Glutamate + 2-Acetamido-5-oxopentanoate  (cytosol)
   Genes: erm:EYR00_10595

12. 2-N-acetyl-L-ornithine:L-glutamate N-acetyltransferase, EC 2.3.1.35
   L-Glutamate + N-Acetylornithine <-> Ornithine + N-Acetyl-L-glutamate  (cytosol)
   Genes: erm:EYR00_11375

13. Carbamoyl-phosphate:L-ornithine carbamoyltransferase, EC 2.1.3.3
   Ornithine + Carbamoylphosphate -> Citrulline + Phosphate + H+  (cytosol)
   Genes: csci:HDCHBGLK_00892 or erm:EYR00_11465

14. Ornithine Decarboxylase, EC 4.1.1.17
   Ornithine + H+ -> CO2 + Putrescine  (cytosol)
   Genes: nsh:GXM_10276

15. Acetyl-Coa:Putrescine N-Acetyltransferase, EC 2.3.1.57
   Acetyl-CoA + Putrescine -> N-Acetylputrescine + CoA + H+  (cytosol)
   Genes: cpy:Cphy_3809 or cle:Clole_3801

16. ATP-L-glutamate 5-phosphotransferase, EC 2.7.2.11
   ATP + L-Glutamate <-> ADP + L-Glutamyl 5-phosphate  (cytosol)
   Genes: erm:EYR00_08280

17. Glutamate-5-Semialdehyde Dehydrogenase, Glyoxysome, EC 1.2.1.41
   L-Glutamyl 5-phosphate + NADPH + H+ -> L-Glutamate5-semialdehyde + NADP + Phosphate  (cytosol)
   Genes: erm:EYR00_08275

18. 4-Guanidinobutanamide amidohydrolase, EC 3.5.1.4
   4-Guanidinobutanamide + H2O -> 4-Guanidinobutanoate + NH3  (cytosol)
   Genes: lagg:B0E33_10030

19. Proline Racemase, EC 5.1.1.4
   L-Proline -> D-Proline  (cytosol)
   Genes: ciu:G4D55_09460 or erb:A4V01_11065

20. Creatinine amidohydrolase, EC 3.5.2.10
   Creatinine + H2O <-> Creatine  (cytosol)
   Genes: crs:FQB35_12790

21. Agmatinase, EC 3.5.3.11
   Agmatine + H2O -> Urea + Putrescine  (cytosol)
   Genes: chy:CHY_0471

22. rxn05124, EC 1.4.3.-, 1.4.3.M3
   gamma-L-Glutamylputrescine + H2O + O2 -> gamma-glutamyl-gamma-butyraldehyde + NH3 + H2O2  (cytosol)
   Genes: btt:HD73_0482

Subsystem: Arginine and proline metabolism